A KEGG organism pathway
Organism: Nosocomiicoccus massiliensis (Prokaryotes > Bacteria > Bacilli > Nosocomiicoccus)
The steps and any description are KEGG's general ones. This genome's genes are matched to them by orthology.

## Reactions
* L-Asparaginyl-tRNA(Asn) => L-Aspartyl-tRNA(Asn). L-Asparaginyl-tRNA(Asn) + L-Glutamate + Orthophosphate + ADP <=> L-Aspartyl-tRNA(Asn) + L-Glutamine + ATP + H2O (R04212, EC 6.3.5.6). Catalysed by aspartyl-tRNA(Asn)/glutamyl-tRNA(Gln) amidotransferase subunit A: gatA (CJ229_004095); aspartyl-tRNA(Asn)/glutamyl-tRNA(Gln) amidotransferase subunit B: gatB (CJ229_004090); aspartyl-tRNA(Asn)/glutamyl-tRNA(Gln) amidotransferase subunit C: gatC (CJ229_004100).
* L-Glutamate => L-Glutamyl-tRNA(Gln). ATP + L-Glutamate + tRNA(Gln) <=> AMP + Diphosphate + L-Glutamyl-tRNA(Gln) (R03651, EC 6.1.1.24). Catalysed by nondiscriminating glutamyl-tRNA synthetase: gltX (CJ229_005495).
* Glutaminyl-tRNA => L-Glutamyl-tRNA(Gln). Glutaminyl-tRNA + L-Glutamate + Orthophosphate + ADP <=> L-Glutamyl-tRNA(Gln) + L-Glutamine + ATP + H2O (R03905, EC 6.3.5.7). Catalysed by aspartyl-tRNA(Asn)/glutamyl-tRNA(Gln) amidotransferase subunit A: gatA; aspartyl-tRNA(Asn)/glutamyl-tRNA(Gln) amidotransferase subunit B: gatB; aspartyl-tRNA(Asn)/glutamyl-tRNA(Gln) amidotransferase subunit C: gatC.
* L-Glutamate => L-Glutamyl-tRNA(Glu). tRNA(Glu) + L-Glutamate + ATP <=> L-Glutamyl-tRNA(Glu) + Diphosphate + AMP (R05578, EC 6.1.1.24). Catalysed by nondiscriminating glutamyl-tRNA synthetase: gltX.

## Other genes on the map
* CJ229_003660: tRNA-Ala [K14218]
* CJ229_003715: tRNA-Ala [K14218]
* CJ229_002455: tRNA-Arg [K14219]
* CJ229_003670: tRNA-Arg [K14219]
* CJ229_007865: tRNA-Arg [K14219]
* CJ229_003290: tRNA-Asn [K14220]
* CJ229_003325: tRNA-Asn [K14220]
* CJ229_007300: tRNA-Asn [K14220]
* CJ229_003305: tRNA-Asp [K14221]
* CJ229_003635: tRNA-Asp [K14221]
* CJ229_006325: tRNA-Asp [K14221]
* CJ229_003600: tRNA-Cys [K14222]
* CJ229_003605: tRNA-Gln [K14223]
* CJ229_007320: tRNA-Gln [K14223]
* CJ229_003330: tRNA-Glu [K14224]
* CJ229_006320: tRNA-Glu [K14224]
* CJ229_007305: tRNA-Glu [K14224]
* CJ229_003320: tRNA-Gly [K14225]
* CJ229_003595: tRNA-Gly [K14225]
* CJ229_003680: tRNA-Gly [K14225]
* CJ229_004500: tRNA-Gly [K14225]
* CJ229_005565: tRNA-Gly [K14225]
* CJ229_003315: tRNA-His [K14226]
* CJ229_003610: tRNA-His [K14226]
* CJ229_003720: tRNA-Ile [K14227]
* CJ229_005560: tRNA-Ile [K14227]
* CJ229_003590: tRNA-Leu [K14228]
* CJ229_003675: tRNA-Leu [K14228]
* CJ229_003685: tRNA-Leu [K14228]
* CJ229_004505: tRNA-Leu [K14228]
* CJ229_003690: tRNA-Lys [K14229]
* CJ229_007325: tRNA-Lys [K14229]
* CJ229_003300: tRNA-Met [K14230]
* CJ229_003640: tRNA-Met [K14230]
* CJ229_003650: tRNA-Ile [K14230]
* CJ229_003655: tRNA-Met [K14230]
* CJ229_003310: tRNA-Phe [K14231]
* CJ229_003630: tRNA-Phe [K14231]
* CJ229_003665: tRNA-Pro [K14232]
* CJ229_003285: tRNA-Ser [K14233]
* CJ229_003335: tRNA-Ser [K14233]
* CJ229_003645: tRNA-Ser [K14233]
* CJ229_003625: tRNA-Thr [K14234]
* CJ229_003695: tRNA-Thr [K14234]
* CJ229_003615: tRNA-Trp [K14235]
* CJ229_003620: tRNA-Tyr [K14236]
* CJ229_007315: tRNA-Tyr [K14236]
* CJ229_003700: tRNA-Val [K14237]
* CJ229_005570: tRNA-Val [K14237]
* CJ229_007310: tRNA-Val [K14237]

The pathway described above: Aminoacyl-tRNA biosynthesis - Nosocomiicoccus massiliensis
KEGG pathway nmy00970
Class: Genetic Information Processing > Translation
